Vesicle trafficking > multi-pathway trafficking regulation > clathrin coated vesicle (CCV) machinery > AP-3 cargo adaptor complex > large subunit beta (AP3B)
Manihot esculenta, MapMan bin assignment (MapMan store resource 540)

Identifier: 22.5.1.4.2
Parent bin: Vesicle trafficking > multi-pathway trafficking regulation > clathrin coated vesicle (CCV) machinery > AP-3 cargo adaptor complex

Genes assigned to this bin (1):
- LOC110613418 (AP3-complex subunit beta-A)
